A KEGG organism pathway
Organism: Paracoccus kondratievae (Prokaryotes > Bacteria > Alphaproteobacteria > Paracoccus)
The steps and any description are KEGG's general ones. This genome's genes are matched to them by orthology.

Reactions:
5-Fluoromuconolactone => 2-Maleylacetate. 5-Fluoromuconolactone + H2O <=> 2-Maleylacetate + Hydrofluoric acid (R08120, EC 3.1.1.45). Catalysed by carboxymethylenebutenolidase: F8A10_09165.
4-Fluoromuconolactone => 2-Maleylacetate. 4-Fluoromuconolactone + H2O <=> 2-Maleylacetate + Hydrofluoric acid (R08121, EC 3.1.1.45). Catalysed by carboxymethylenebutenolidase: F8A10_09165.

The pathway described above: Fluorobenzoate degradation - Paracoccus kondratievae
KEGG pathway pkd00364
Class: Metabolism > Xenobiotics biodegradation and metabolism
